NAD metabolism in Bacteroides coprocola M16 DSM 17136
Subsystem of AGORA2 Bacteroides coprocola M16 DSM 17136, a genome-scale metabolic model of Bacteroides coprocola M16 DSM 17136, version 2.01. It holds 15 reactions and 14 genes.

1. L-aspartate oxidase, EC 1.4.3.16
   L-aspartate + Water + O2 => Hydrogen peroxide + Ammonium + Oxaloacetate  (cytosol)
   Genes: 470145.6.peg.1309
   MetaNetX MNXR81763

2. L-aspartate oxidase, EC 1.4.3.16
   L-aspartate + O2 => Hydrogen peroxide + proton + Iminoaspartate  (cytosol)
   Genes: 470145.6.1309.peg
   MetaNetX MNXR81767

3. quinolinate synthase, EC 4.1.99.-
   Dihydroxyacetone phosphate + Iminoaspartate => 2 Water + hydrogenphosphate + quinolinate(2-)  (cytosol)
   Genes: 470145.6.3023.peg
   MetaNetX MNXR84092

4. Nicotinate-Nucleotide Diphosphorylase (Carboxylating), EC 2.4.2.19
   2 proton + 5-Phospho-alpha-D-ribose 1-diphosphate + quinolinate(2-) => Carbon dioxide + Nicotinate D-ribonucleotide + Diphosphate  (cytosol)
   Genes: 470145.6.1426.peg
   Rhea 12736; KEGG R03348; MetaNetX MNXR101980

5. Nicotinate-Nucleotide Adenylyltransferase, EC 2.7.7.1, 2.7.7.18
   ATP + proton + Nicotinate D-ribonucleotide => Deamino-NAD+ + Diphosphate  (cytosol)
   Genes: 470145.6.3335.peg
   Rhea 22863; KEGG R03005; MetaNetX MNXR101978

6. NAD synthase (nh3), EC 6.3.1.5, 6.3.5.1
   ATP + Deamino-NAD+ + Ammonium => AMP + proton + Nicotinamide adenine dinucleotide + Diphosphate  (cytosol)
   Genes: 470145.6.1383.peg
   Rhea 21191; KEGG R00189; MetaNetX MNXR101897

7. NAD Synthase (Glutamine-Hydrolysing), EC 6.3.5.1
   ATP + Deamino-NAD+ + L-glutamine + Water => AMP + L-glutamate + proton + Nicotinamide adenine dinucleotide + Diphosphate  (cytosol)
   Genes: 470145.6.peg.1383
   Rhea 24387; KEGG R00257; MetaNetX MNXR97678

8. Nicotinate D-Ribonucleotide Phosphohydrolase, EC 3.1.3.-, 3.1.3.5
   Water + Nicotinate D-ribonucleotide => Nicotinate D-ribonucleoside + hydrogenphosphate  (cytosol)
   Genes: 470145.6.peg.1599 or (470145.6.peg.47 and 470145.6.peg.48)
   Rhea 30938; KEGG R03346; MetaNetX MNXR102027

9. Nicotinate D-Ribonucleoside Kinase, EC 2.7.1.173
   ATP + Nicotinate D-ribonucleoside => ADP + proton + Nicotinate D-ribonucleotide  (cytosol)
   Rhea 25571; KEGG R03347; MetaNetX MNXR101960

10. nucleotide phosphatase, EC 2.4.2.1
   proton + Nicotinate + alpha-D-Ribose 1-phosphate <=> Nicotinate D-ribonucleoside + hydrogenphosphate  (cytosol)
   Genes: 470145.6.peg.154 or 470145.6.peg.1662
   MetaNetX MNXR3856

11. L-aspartate oxidase, EC 1.4.3.16
   L-aspartate + FMN => Reduced FMN + proton + Iminoaspartate  (cytosol)
   Genes: 470145.6.peg.1309

12. NAD Kinase, EC 2.7.1.23
   ATP + Nicotinamide adenine dinucleotide => ADP + proton + Nicotinamide adenine dinucleotide phosphate  (cytosol)
   Genes: 470145.6.peg.3288
   Rhea 18632; KEGG R00104; MetaNetX MNXR101882

13. NAD kinase (dTTP), EC 2.7.1.23
   dTTP + Nicotinamide adenine dinucleotide => dTDP + proton + Nicotinamide adenine dinucleotide phosphate  (cytosol)
   Genes: 470145.6.peg.3288
   MetaNetX MNXR94325

14. NAPRTase, EC 2.4.2.11
   proton + Nicotinate + 5-Phospho-alpha-D-ribose 1-diphosphate => Nicotinate D-ribonucleotide + Diphosphate  (cytosol)
   Genes: 470145.6.peg.984
   MetaNetX MNXR101910

15. Purine-Nucleoside Phosphorylase, EC 2.4.2.-, 2.4.2.1
   hydrogenphosphate + N-Ribosylnicotinamide <=> proton + Nicotinamide + alpha-D-Ribose 1-phosphate  (cytosol)
   Genes: 470145.6.peg.154 or 470145.6.peg.1662
   KEGG R02294; MetaNetX MNXR103048

Genes: 470145.6.peg.1309, 470145.6.1309.peg, 470145.6.peg.3288, 470145.6.1383.peg, 470145.6.peg.1383, 470145.6.peg.984, 470145.6.3335.peg, 470145.6.1426.peg, 470145.6.peg.154, 470145.6.peg.1662, 470145.6.peg.1599, 470145.6.peg.47, 470145.6.peg.48, 470145.6.3023.peg